L-kynurenine degradation in Algoriphagus locisalis

Class: Amino-acid degradation. Proteins placed by automatic annotation (unreviewed entries).

Sub-pathway: L-alanine and anthranilate from L-kynurenine
Step 1 of 1: kynureninase (EC 3.7.1.3). Genes: kynU (SAMN04489724_3702, A0A1I7D726)
  3-hydroxy-L-kynurenine + H2O = 3-hydroxyanthranilate + L-alanine + H(+) [RHEA:25143]
  L-kynurenine + H2O = anthranilate + L-alanine + H(+) [RHEA:16813]
